S-adenosylmethioninamine biosynthesis in Pichia inconspicua

Class: Amine and polyamine biosynthesis. Proteins placed by automatic annotation (unreviewed entries).

Other members. Genes: CANINC_000953 (A0A4T0X624)
